Organism: Rubidibacter lacunae KORDI 51-2. Proteins placed by automatic annotation (unreviewed entries).

Sub-pathway: cob(II)yrinate a,c-diamide from sirohydrochlorin (anaerobic route)
Step 6 of 10: cobalt-precorrin-5B (C(1))-methyltransferase (EC 2.1.1.195). Genes: cbiD (KR51_00019510, U5D9X1)
  Co-precorrin-5B + S-adenosyl-L-methionine = Co-precorrin-6A + S-adenosyl-L-homocysteine [RHEA:26285]
Step 10 of 10: cobyrinate a,c-diamide synthase (glutamine-hydrolyzing) (EC 6.3.5.11). Genes: cbiA (KR51_00029410, U5D6X3)
  cob(II)yrinate + 2 L-glutamine + 2 ATP + 2 H2O = cob(II)yrinate a,c diamide + 2 L-glutamate + 2 ADP + 2 phosphate + 2 H(+) [RHEA:26289]

Sub-pathway: adenosylcobalamin from cob(II)yrinate a,c-diamide
Step 5 of 7: adenosylcobinamide-phosphate guanylyltransferase (EC 2.7.7.62); adenosylcobinamide kinase (EC 2.7.1.156). Genes: KR51_00014720 (U5DJR7)
  adenosylcob(III)inamide phosphate + GTP + H(+) = adenosylcob(III)inamide-GDP + diphosphate [RHEA:22712]
  adenosylcob(III)inamide + GTP = adenosylcob(III)inamide phosphate + GDP + H(+) [RHEA:15765]
  adenosylcob(III)inamide + ATP = adenosylcob(III)inamide phosphate + ADP + H(+) [RHEA:15769]
Step 7 of 7: adenosylcobinamide-GDP ribazoletransferase (EC 2.7.8.26). Genes: cobS (KR51_00004430, U5DQD0)
  alpha-ribazole 5'-phosphate + adenosylcob(III)inamide-GDP = adenosylcob(III)alamin 5'-phosphate + GMP + H(+) [RHEA:23560]
  alpha-ribazole + adenosylcob(III)inamide-GDP = adenosylcob(III)alamin + GMP + H(+) [RHEA:16049]

Not placed at a step:
Member: threonine-phosphate decarboxylase (EC 4.1.1.81). Genes: KR51_00003490 (U5DEV9)
  O-phospho-L-threonine + H(+) = (R)-1-aminopropan-2-yl phosphate + CO2 [RHEA:11492]
Other members. Genes: KR51_00036110 (U5DJP4), KR51_00032560 (U5DKQ9), KR51_00021640 (U5DL29), KR51_00024590 (U5DMM2), KR51_00024910 (U5DMQ7), cobQ (KR51_00002800, U5DMR6), KR51_00009530 (U5DNB7), cobD (KR51_00000740, U5DNE1), KR51_00006200 (U5DSK4), KR51_00005420 (U5DSN4)

Pathway: adenosylcobalamin biosynthesis (cofactor biosynthesis) in Rubidibacter lacunae KORDI 51-2.
